# Nucleotide excision repair - Carnobacterium maltaromaticum
KEGG pathway cml03420
Organism: Carnobacterium maltaromaticum (Prokaryotes > Bacteria > Bacilli > Carnobacterium)
Derived from the reference map by orthology, which does not show that the pathway is active here.
Class: Genetic Information Processing > Replication and repair

Nucleotide excision repair (NER) is a mechanism to recognize and repair bulky DNA damage caused by compounds, environmental carcinogens, and exposure to UV-light. In humans hereditary defects in the NER pathway are linked to at least three diseases: xeroderma pigmentosum (XP), Cockayne syndrome (CS), and trichothiodystrophy (TTD). The repair of damaged DNA involves at least 30 polypeptides within two different sub-pathways of NER known as transcription-coupled repair (TCR-NER) and global genome repair (GGR-NER). TCR refers to the expedited repair of lesions located in the actively transcribed strand of genes by RNA polymerase II (RNAP II). In GGR-NER the first step of damage recognition involves XPC-hHR23B complex together with XPE complex (in prokaryotes, uvrAB complex). The following steps of GGR-NER and TCR-NER are similar.

## Genes
- mfd (BN424_464): transcription-repair coupling factor [K03723; EC 5.6.2.4]
- uvrA (BN424_2716): excinuclease ABC, A subunit [K03701]
- uvrB (BN424_1400): excinuclease ABC, B subunit [K03702]
- uvrC (BN424_2247): excinuclease ABC, C subunit [K03703]
- uvrC (BN424_544): excinuclease ABC, C subunit [K03703]
- BN424_2463: DNA helicase domain protein [K03657; EC 5.6.2.4]
- pcrA (BN424_2673): ATP-dependent DNA helicase PcrA [K03657; EC 5.6.2.4]
- polA (BN424_1142): DNA polymerase I family protein [K02335; EC 2.7.7.7]
- ligA (BN424_2672): DNA ligase, NAD-dependent [K01972; EC 6.5.1.2]

## Related pathways
- RNA polymerase
